Organism: Homo sapiens
Evidence: text mining, prediction, high-throughput screens or automatic expansion of pathway diagrams; not curated as such by hand

Text-mined or predicted regulation:
- Transcription factors without a cited paper, each regulates transcription of [this gene product]: CTCF, EGR1, GATA2, TAL1, TFAP2C [PAZAR, DoRothEA confidence D]

Target: SCN11A
Identifier: Q9UI33
Protein name: Sodium channel protein type 11 subunit alpha